Carubv10027688m.g targets
Capsella rubella, PlantRegMap

Method: promoter motif matches that lie in conserved elements or pass the FunTFBS conservation filter

Targets with a functional binding site (FunTFBS) (61):
Carubv10000128m.g, Carubv10000508m.g, Carubv10000832m.g, Carubv10001472m.g, Carubv10001673m.g, Carubv10002970m.g, Carubv10004308m.g, Carubv10004371m.g, Carubv10004479m.g, Carubv10004716m.g, Carubv10005354m.g, Carubv10005477m.g, Carubv10006473m.g, Carubv10007192m.g, Carubv10008286m.g, Carubv10008853m.g, Carubv10009109m.g, Carubv10009209m.g, Carubv10009798m.g, Carubv10009967m.g, Carubv10011621m.g, Carubv10013176m.g, Carubv10013246m.g, Carubv10013264m.g, Carubv10014046m.g,
Carubv10014120m.g, Carubv10014346m.g, Carubv10014555m.g, Carubv10014597m.g, Carubv10014876m.g, Carubv10015191m.g, Carubv10015312m.g, Carubv10015460m.g, Carubv10016642m.g, Carubv10017439m.g, Carubv10017894m.g, Carubv10017963m.g, Carubv10018060m.g, Carubv10018173m.g, Carubv10018580m.g, Carubv10018892m.g, Carubv10019049m.g, Carubv10019115m.g, Carubv10019693m.g, Carubv10019701m.g, Carubv10020637m.g, Carubv10020968m.g, Carubv10020979m.g, Carubv10021101m.g, Carubv10022422m.g,
Carubv10023006m.g, Carubv10023520m.g, Carubv10024296m.g, Carubv10024494m.g, Carubv10024742m.g, Carubv10025899m.g, Carubv10026489m.g, Carubv10026557m.g, Carubv10027509m.g, Carubv10027604m.g, Carubv10028484m.g

Targets with a motif in a conserved element (477):
Carubv10016654m.g, Carubv10004932m.g, Carubv10019891m.g, Carubv10027237m.g, Carubv10005905m.g, Carubv10021146m.g, Carubv10018795m.g, Carubv10010035m.g, Carubv10019648m.g, Carubv10016748m.g, Carubv10017396m.g, Carubv10026377m.g, Carubv10014426m.g, Carubv10025291m.g, Carubv10017626m.g, Carubv10021847m.g, Carubv10005149m.g, Carubv10007437m.g, Carubv10010193m.g, Carubv10003407m.g, Carubv10008653m.g, Carubv10017603m.g, Carubv10006559m.g, Carubv10027807m.g, Carubv10024052m.g,
Carubv10000222m.g, Carubv10005522m.g, Carubv10022742m.g, Carubv10014470m.g, Carubv10016382m.g, Carubv10016897m.g, Carubv10009612m.g, Carubv10016388m.g, Carubv10015025m.g, Carubv10008685m.g, Carubv10027227m.g, Carubv10004724m.g, Carubv10013538m.g, Carubv10005139m.g, Carubv10004485m.g, Carubv10018126m.g, Carubv10012901m.g, Carubv10007314m.g, Carubv10028371m.g, Carubv10012864m.g, Carubv10010302m.g, Carubv10024738m.g, Carubv10028664m.g, Carubv10026027m.g, Carubv10001609m.g,
Carubv10009458m.g, Carubv10002612m.g, Carubv10007301m.g, Carubv10012423m.g, Carubv10007659m.g, Carubv10020145m.g, Carubv10023918m.g, Carubv10025350m.g, Carubv10012100m.g, Carubv10001633m.g, Carubv10017982m.g, Carubv10026101m.g, Carubv10010703m.g, Carubv10011768m.g, Carubv10006690m.g, Carubv10026370m.g, Carubv10005571m.g, Carubv10004251m.g, Carubv10005867m.g, Carubv10020037m.g, Carubv10004519m.g, Carubv10009242m.g, Carubv10013650m.g, Carubv10022405m.g, Carubv10010860m.g,
Carubv10009885m.g, Carubv10005509m.g, Carubv10004091m.g, Carubv10026449m.g, Carubv10013788m.g, Carubv10021805m.g, Carubv10003645m.g, Carubv10006815m.g, Carubv10011107m.g, Carubv10010888m.g, Carubv10027341m.g, Carubv10003161m.g, Carubv10013536m.g, Carubv10009494m.g, Carubv10010770m.g, Carubv10026621m.g, Carubv10000422m.g, Carubv10022886m.g, Carubv10002602m.g, Carubv10000068m.g, Carubv10024314m.g, Carubv10004443m.g, Carubv10007383m.g, Carubv10013928m.g, Carubv10020438m.g,
Carubv10000333m.g, Carubv10021801m.g, Carubv10014720m.g, Carubv10018002m.g, Carubv10001831m.g, Carubv10008066m.g, Carubv10004050m.g, Carubv10005872m.g, Carubv10009749m.g, Carubv10009171m.g, Carubv10022009m.g, Carubv10013783m.g, Carubv10009486m.g, Carubv10011448m.g, Carubv10001121m.g, Carubv10020551m.g, Carubv10014933m.g, Carubv10018963m.g, Carubv10026045m.g, Carubv10023015m.g, Carubv10017630m.g, Carubv10014442m.g, Carubv10021462m.g, Carubv10023459m.g, Carubv10009328m.g,
Carubv10014265m.g, Carubv10023580m.g, Carubv10005026m.g, Carubv10025746m.g, Carubv10012830m.g, Carubv10014306m.g, Carubv10011073m.g, Carubv10023410m.g, Carubv10016471m.g, Carubv10008982m.g, Carubv10018112m.g, Carubv10018793m.g, Carubv10028327m.g, Carubv10000253m.g, Carubv10008628m.g, Carubv10017350m.g, Carubv10028448m.g, Carubv10005079m.g, Carubv10002376m.g, Carubv10003675m.g, Carubv10011576m.g, Carubv10000618m.g, Carubv10018277m.g, Carubv10016338m.g, Carubv10013295m.g,
Carubv10000576m.g, Carubv10017196m.g, Carubv10027923m.g, Carubv10022612m.g, Carubv10023498m.g, Carubv10020087m.g, Carubv10004665m.g, Carubv10004383m.g, Carubv10002466m.g, Carubv10009808m.g, Carubv10010384m.g, Carubv10009204m.g, Carubv10017647m.g, Carubv10007387m.g, Carubv10022610m.g, Carubv10007617m.g, Carubv10018692m.g, Carubv10006687m.g, Carubv10027633m.g, Carubv10011994m.g, Carubv10015824m.g, Carubv10026643m.g, Carubv10006974m.g, Carubv10014651m.g, Carubv10024847m.g,
Carubv10016862m.g, Carubv10009384m.g, Carubv10022399m.g, Carubv10020599m.g, Carubv10023502m.g, Carubv10016002m.g, Carubv10020355m.g, Carubv10026769m.g, Carubv10017642m.g, Carubv10020631m.g, Carubv10005463m.g, Carubv10014434m.g, Carubv10013546m.g, Carubv10009645m.g, Carubv10003395m.g, Carubv10001484m.g, Carubv10024925m.g, Carubv10015972m.g, Carubv10019920m.g, Carubv10013071m.g, Carubv10028204m.g, Carubv10011656m.g, Carubv10021452m.g, Carubv10027041m.g, Carubv10018191m.g,
Carubv10005440m.g, Carubv10022720m.g, Carubv10010899m.g, Carubv10006208m.g, Carubv10007004m.g, Carubv10026144m.g, Carubv10005614m.g, Carubv10022838m.g, Carubv10013123m.g, Carubv10008545m.g, Carubv10010995m.g, Carubv10011947m.g, Carubv10012013m.g, Carubv10008662m.g, Carubv10013293m.g, Carubv10014323m.g, Carubv10002440m.g, Carubv10026786m.g, Carubv10008890m.g, Carubv10009419m.g, Carubv10006783m.g, Carubv10024002m.g, Carubv10013197m.g, Carubv10009317m.g, Carubv10000238m.g,
Carubv10024870m.g, Carubv10022927m.g, Carubv10002103m.g, Carubv10000229m.g, Carubv10023236m.g, Carubv10005090m.g, Carubv10026970m.g, Carubv10009425m.g, Carubv10010147m.g, Carubv10008799m.g, Carubv10008589m.g, Carubv10017398m.g, Carubv10012943m.g, Carubv10028215m.g, Carubv10002950m.g, Carubv10009327m.g, Carubv10004127m.g, Carubv10005910m.g, Carubv10026730m.g, Carubv10004692m.g, Carubv10008569m.g, Carubv10014859m.g, Carubv10001147m.g, Carubv10023829m.g, Carubv10009908m.g,
Carubv10016896m.g, Carubv10016090m.g, Carubv10016361m.g, Carubv10011729m.g, Carubv10021893m.g, Carubv10003646m.g, Carubv10002620m.g, Carubv10000274m.g, Carubv10009551m.g, Carubv10003021m.g, Carubv10007365m.g, Carubv10002086m.g, Carubv10008444m.g, Carubv10019934m.g, Carubv10005257m.g, Carubv10003340m.g, Carubv10007748m.g, Carubv10027269m.g, Carubv10008715m.g, Carubv10023042m.g, Carubv10012400m.g, Carubv10026701m.g, Carubv10002453m.g, Carubv10010957m.g, Carubv10020790m.g,
Carubv10001588m.g, Carubv10024005m.g, Carubv10017157m.g, Carubv10005226m.g, Carubv10004750m.g, Carubv10002548m.g, Carubv10017650m.g, Carubv10024359m.g, Carubv10001873m.g, Carubv10010051m.g, Carubv10025237m.g, Carubv10010057m.g, Carubv10014929m.g, Carubv10011707m.g, Carubv10017605m.g, Carubv10012336m.g, Carubv10003027m.g, Carubv10020337m.g, Carubv10018135m.g, Carubv10005806m.g, Carubv10013776m.g, Carubv10027627m.g, Carubv10024743m.g, Carubv10020311m.g, Carubv10025868m.g,
Carubv10010148m.g, Carubv10011558m.g, Carubv10000812m.g, Carubv10009212m.g, Carubv10020211m.g, Carubv10018096m.g, Carubv10000320m.g, Carubv10022501m.g, Carubv10003981m.g, Carubv10016616m.g, Carubv10013354m.g, Carubv10007924m.g, Carubv10027753m.g, Carubv10005942m.g, Carubv10022970m.g, Carubv10000803m.g, Carubv10026908m.g, Carubv10021611m.g, Carubv10000702m.g, Carubv10017432m.g, Carubv10015452m.g, Carubv10006527m.g, Carubv10026349m.g, Carubv10004119m.g, Carubv10006453m.g,
Carubv10028529m.g, Carubv10026181m.g, Carubv10002773m.g, Carubv10006394m.g, Carubv10026179m.g, Carubv10023089m.g, Carubv10012322m.g, Carubv10021788m.g, Carubv10002146m.g, Carubv10017834m.g, Carubv10027908m.g, Carubv10006665m.g, Carubv10016615m.g, Carubv10019481m.g, Carubv10010293m.g, Carubv10018610m.g, Carubv10013929m.g, Carubv10002748m.g, Carubv10009909m.g, Carubv10026150m.g, Carubv10017168m.g, Carubv10021919m.g, Carubv10024829m.g, Carubv10010185m.g, Carubv10009703m.g,
Carubv10018314m.g, Carubv10017394m.g, Carubv10002530m.g, Carubv10012267m.g, Carubv10005137m.g, Carubv10013076m.g, Carubv10010472m.g, Carubv10014151m.g, Carubv10014654m.g, Carubv10014661m.g, Carubv10005474m.g, Carubv10006660m.g, Carubv10022125m.g, Carubv10000121m.g, Carubv10009095m.g, Carubv10012286m.g, Carubv10005924m.g, Carubv10004649m.g, Carubv10008666m.g, Carubv10017978m.g, Carubv10027359m.g, Carubv10013584m.g, Carubv10006611m.g, Carubv10014042m.g, Carubv10001875m.g,
Carubv10000092m.g, Carubv10001045m.g, Carubv10022427m.g, Carubv10023131m.g, Carubv10008646m.g, Carubv10025072m.g, Carubv10007138m.g, Carubv10025976m.g, Carubv10012508m.g, Carubv10025866m.g, Carubv10026762m.g, Carubv10016861m.g, Carubv10010107m.g, Carubv10024920m.g, Carubv10007655m.g, Carubv10009110m.g, Carubv10027395m.g, Carubv10010842m.g, Carubv10018526m.g, Carubv10003247m.g, Carubv10004668m.g, Carubv10008518m.g, Carubv10020606m.g, Carubv10004567m.g, Carubv10018310m.g,
Carubv10026214m.g, Carubv10019405m.g, Carubv10020791m.g, Carubv10010402m.g, Carubv10005193m.g, Carubv10022618m.g, Carubv10008205m.g, Carubv10008194m.g, Carubv10010071m.g, Carubv10005696m.g, Carubv10025932m.g, Carubv10025398m.g, Carubv10008936m.g, Carubv10006541m.g, Carubv10006451m.g, Carubv10024930m.g, Carubv10004797m.g, Carubv10016076m.g, Carubv10014451m.g, Carubv10019892m.g, Carubv10023783m.g, Carubv10023478m.g, Carubv10016611m.g, Carubv10002632m.g, Carubv10011109m.g,
Carubv10016128m.g, Carubv10001783m.g, Carubv10019967m.g, Carubv10008704m.g, Carubv10022269m.g, Carubv10017787m.g, Carubv10019703m.g, Carubv10011880m.g, Carubv10002494m.g, Carubv10000448m.g, Carubv10013399m.g, Carubv10010320m.g, Carubv10004235m.g, Carubv10027535m.g, Carubv10010882m.g, Carubv10002790m.g, Carubv10004442m.g, Carubv10021990m.g, Carubv10008312m.g, Carubv10004818m.g, Carubv10024361m.g, Carubv10013813m.g, Carubv10006387m.g, Carubv10023732m.g, Carubv10016277m.g,
Carubv10015507m.g, Carubv10005664m.g, Carubv10009731m.g, Carubv10016094m.g, Carubv10018522m.g, Carubv10005790m.g, Carubv10011816m.g, Carubv10026574m.g, Carubv10011510m.g, Carubv10027198m.g, Carubv10012263m.g, Carubv10009358m.g, Carubv10018785m.g, Carubv10018154m.g, Carubv10020515m.g, Carubv10025812m.g, Carubv10009708m.g, Carubv10017275m.g, Carubv10018572m.g, Carubv10004000m.g, Carubv10024579m.g, Carubv10022391m.g, Carubv10002981m.g, Carubv10016403m.g, Carubv10001000m.g,
Carubv10020140m.g, Carubv10005216m.g
